Organism: Tarenaya hassleriana
Source: MapMan bin assignment (PLAZA 5.0)

Genes assigned to this bin (2):
- THA.LOC104823979
- THA.LOC104825617

MapMan bin: Protein biosynthesis > organelle machinery > mitochondrial ribosome > small ribosomal subunit proteome > component mtRPS21 or psRPS21
Identifier: 17.7.1.2.18
Parent bin: Protein biosynthesis > organelle machinery > mitochondrial ribosome > small ribosomal subunit proteome
